Fatty acid activation in Mycobacterium rhodesiae NBB3
Subsystem of EMBL GEMs Mycobacterium rhodesiae NBB3, a genome-scale metabolic model of Mycobacterium rhodesiae NBB3. It holds 6 reactions and 10 genes.
The model file names no subsystems; reactions are grouped by the subsystem or pathway that their identifiers have in BiGG, VMH, KEGG or MetaCyc, so a group may be only a fragment of its pathway.

1. Fatty acid  CoA ligase  hexadecanoate (FACOAL160), EC 6.2.1.3
   ATP + CoA + Hexadecanoate (n-C16:0) => AMP + Palmitoyl-CoA (n-C16:0CoA) + Diphosphate  (cytosol)
   Genes: WP_014208732.1 or WP_014211065.1 or WP_014211098.1 or WP_014212500.1 or WP_014213386.1 or WP_014213686.1 or WP_014214381.1 or WP_041303791.1 or WP_081476342.1

2. Fatty acid  CoA ligase  hexadecenoate (FACOAL161)
   ATP + CoA + Hexadecenoate (n-C16:1) => AMP + Hexadecenoyl-CoA (n-C16:1CoA) + Diphosphate  (cytosol)
   Genes: WP_014208732.1 or WP_014211065.1 or WP_014211098.1 or WP_014212500.1 or WP_081476342.1

3. Fatty acid  CoA ligase  octadecanoate (FACOAL180), EC 6.2.1.3
   ATP + CoA + Octadecanoate (n-C18:0) => AMP + Diphosphate + Stearoyl-CoA (n-C18:0CoA)  (cytosol)
   Genes: WP_014208732.1 or WP_014214381.1 or WP_081476342.1

4. Fatty acid  CoA ligase  octadecenoate (FACOAL181)
   ATP + CoA + Octadecenoate (n-C18:1) => AMP + Octadecenoyl-CoA (n-C18:1CoA) + Diphosphate  (cytosol)
   Genes: WP_014208732.1 or WP_014211065.1 or WP_014211098.1 or WP_014212500.1 or WP_014212814.1 or WP_081476342.1

5. Fatty-acid--CoA ligase (FACOAL200)
   ATP + CoA + Arachidic acid => AMP + Diphosphate + Arachidyl coenzyme A  (cytosol)
   Genes: WP_014208732.1 or WP_081476342.1

6. Fatty-acid--CoA ligase (octanoate) (FACOAL80), EC 6.2.1.3
   ATP + CoA + Octanoate (n-C8:0) => AMP + Octanoyl-CoA (n-C8:0CoA) + Diphosphate  (cytosol)
   Genes: WP_014208732.1 or WP_014213686.1 or WP_081476342.1